Organism: Methylosinus trichosporium OB3b. Proteins placed by automatic annotation (unreviewed entries).

Sub-pathway: GMP from XMP (L-Gln route)
Step 1 of 1: GMP synthase (glutamine-hydrolyzing) (EC 6.3.5.2). Genes: guaA (CQW49_20775, A0A2D2D5E3)
  XMP + L-glutamine + ATP + H2O = GMP + L-glutamate + AMP + diphosphate + 2 H(+) [RHEA:11680]

Pathway: GMP biosynthesis (purine metabolism) in Methylosinus trichosporium OB3b.
